A KEGG organism pathway
Organism: Conexivisphaera calida (Prokaryotes > Archaea > Nitrososphaerota > Conexivisphaera)
Genes are placed on KEGG's reference pathway by orthology. The organism may not use every step.

## Reaction sequence 1
1. D-Fructose 6-phosphate <=> D-Mannose 6-phosphate. D-Mannose 6-phosphate <=> D-Fructose 6-phosphate (R00772, EC 5.3.1.8). Catalysed by glucose/mannose-6-phosphate isomerase: NAS2_1298.
2. D-Mannose 6-phosphate <=> D-Mannose 1-phosphate (R01818, EC 5.4.2.8). Catalysed by phosphomannomutase / phosphoglucomutase: NAS2_0073.
3. D-Mannose 1-phosphate <=> GDP-mannose. GTP + D-Mannose 1-phosphate <=> Diphosphate + GDP-mannose (R00885, EC 2.7.7.13). Catalysed by mannose-1-phosphate guanylyltransferase: NAS2_0548.

## Reaction sequence 2 (genes listed for only part of it)
1. alpha-D-Glucose => alpha-D-Glucose 6-phosphate. ATP + alpha-D-Glucose <=> ADP + alpha-D-Glucose 6-phosphate (R01786, EC 2.7.1.2). Catalysed by glucokinase: NAS2_0507.
2. alpha-D-Glucose 6-phosphate <=> D-Glucose 1-phosphate. D-Glucose 1-phosphate <=> alpha-D-Glucose 6-phosphate (R00959, EC 5.4.2.2). Catalysed by phosphomannomutase / phosphoglucomutase: NAS2_0073.
3. D-Glucose 1-phosphate <=> UDP-glucose. Reaction R00289. No gene is listed for this step.

## Further reactions
D-Fructose 6-phosphate => D-Glucosamine 6-phosphate. L-Glutamine + D-Fructose 6-phosphate <=> L-Glutamate + D-Glucosamine 6-phosphate (R00768, EC 2.6.1.16). Catalysed by glutamine---fructose-6-phosphate transaminase (isomerizing): NAS2_0340.
N-Acetylmuramic acid 6-phosphate => N-Acetylmuramate. N-Acetylmuramic acid 6-phosphate + H2O <=> N-Acetylmuramate + Orthophosphate (R11785, EC 3.1.3.105). Catalysed by N-acetyl-D-muramate 6-phosphate phosphatase: NAS2_0426.
alpha-D-Galactose 1-phosphate <=> UDP-alpha-D-galactose. UDP-glucose + alpha-D-Galactose 1-phosphate <=> D-Glucose 1-phosphate + UDP-alpha-D-galactose (R00955, EC 2.7.7.12). Catalysed by UDPglucose--hexose-1-phosphate uridylyltransferase: NAS2_0480.
UDP-glucose <=> UDP-alpha-D-galactose (R00291, EC 5.1.3.2). Catalysed by UDP-glucose 4-epimerase: NAS2_0442.
alpha-D-Glucose 6-phosphate <=> beta-D-Fructose 6-phosphate (R02740, EC 5.3.1.9). Catalysed by glucose/mannose-6-phosphate isomerase: NAS2_1298.
alpha-D-Glucose 6-phosphate <=> D-Fructose 6-phosphate (R13199, EC 5.3.1.9). Catalysed by glucose/mannose-6-phosphate isomerase: NAS2_1298.
D-Glucose 1-phosphate => dTDP-glucose. dTTP + D-Glucose 1-phosphate <=> Diphosphate + dTDP-glucose (R02328, EC 2.7.7.24). Catalysed by glucose-1-phosphate thymidylyltransferase: NAS2_0337.

Name of this pathway: Amino sugar and nucleotide sugar metabolism - Conexivisphaera calida
KEGG pathway ccai00520
Class: Metabolism > Glycan biosynthesis and metabolism

## Modules complete in this genome
GDP-Man biosynthesis, Fru-6P => GDP-Man (M01000)
